glycerol-3-phosphate shuttle

Organism: Sorghum bicolor
Source: SorghumBicolorCyc table of 20230103 (computationally predicted pathway/genome database)

Reactions in order:
1. glycerone phosphate + NADH + H+ => sn-glycerol 3-phosphate + NAD+ (EC 1.1.1.8; 1.1.1.8-RXN)
   enzyme: glycerol 3-phosphate dehydrogenase, encoded by Sobic.003G326800, Sobic.003G420800, Sobic.003G443400, Sobic.009G183300, Sobic.007G223801, Sobic.001G247500, Sobic.002G081500
   follows step 2
2. an electron-transfer quinone + sn-glycerol 3-phosphate [in] => an electron-transfer quinol + glycerone phosphate [in] (EC 1.1.5.3; RXN-15745; location: inner membrane (sensu Gram-negative Bacteria))
   enzyme: glycerol-3-phosphate dehydrogenase, encoded by Sobic.006G029700

Genes (8): Sobic.003G326800, Sobic.003G420800, Sobic.003G443400, Sobic.009G183300, Sobic.007G223801, Sobic.001G247500, Sobic.002G081500, Sobic.006G029700

Identifier: PWY-6118
Synonyms: G3P shuttle; glycerol-3-P shuttle
Pathway class: Other
Linked pathways: glycerone phosphate -> glycolysis I (from glucose 6-phosphate)
Evidence in the reference record: computational, experimental
References: PMID 2719977

Summary (from the reference record of this pathway):
The rates of oxidation and reduction of NAD and NADH must be balanced for the continuation of both catabolism and anabolism. NADH, produced in the cytosol during glycolysis, need to be oxidized to NAD+. The net NADH oxidation process in the cell occurs primarily via mitochondrial respiration. However, NADH cannot traverse the inner mitochondrial membrane [PMID 16661409]. Therefore, cytosolic reducing equivalents must be transferred to the mitochondria through metabolite shuttles that operate between the two compartments. One such shuttle is the glycerol-3-phosphate shuttle (G3P shuttle). This shuttle involves the combined actions of a cytoplasmic glycerol-3-phosphate dehydrogenase (NAD+) (EC 1.1.1.8) and a FAD-dependent mitochondrial glycerol-3-phosphate dehydrogenase (EC 1.1.5.3). The cytosolic enzyme consumes NADH during the conversion of dihydroxyacetone phosphate to sn-glycerol-3-phosphate, which can pass through the permeable mitochondrial outer membrane. sn-glycerol-3-phosphate is then reoxidized to dihydroxyacetone phosphate at the outer surface of the inner mitochondrial membrane by the mitochondrial FAD-dependent enzyme, which donates the electrons to the mitochondrial quinone pool. The dihydroxyacetone phosphate is subsequently channeled back to the cytosol. The shuttle operates in yeast, animals and plants [PMID 16415206].
